5-phospho-alpha-D-ribose 1-diphosphate biosynthesis in Centipeda timonae

Class: Metabolic intermediate biosynthesis. Proteins placed by automatic annotation (unreviewed entries).

Sub-pathway: 5-phospho-alpha-D-ribose 1-diphosphate from D-ribose 5-phosphate (route I)
Step 1 of 1: ribose-phosphate diphosphokinase (EC 2.7.6.1). Genes: prs (H1B31_06845, A0A7G7VHM0)
  D-ribose 5-phosphate + ATP = 5-phospho-alpha-D-ribose 1-diphosphate + AMP + H(+) [RHEA:15609]

Not placed at a step:
Member: phosphopentomutase (EC 5.4.2.7). Genes: deoB (H1B31_04380, A0A7G7VM32)
  alpha-D-ribose 1-phosphate = D-ribose 5-phosphate [RHEA:18793]
  2-deoxy-alpha-D-ribose 1-phosphate = 2-deoxy-D-ribose 5-phosphate [RHEA:27658]
